One subsystem of AGORA2 Paraclostridium bifermentans MHMC 14, a genome-scale metabolic model of Paraclostridium bifermentans MHMC 14, version 2.01: 15 reactions and 15 genes.
Reactions are grouped by the subsystem they have in other AGORA2 strains.

1. Deoxyribokinase, EC 2.7.1.15
   ATP + 2-deoxy-D-ribose => 2-deoxy-D-ribose 5-phosphate(2-) + ADP + H+  (cytoplasm)
   Genes: Paraclostridium_bifermentans_MHMC_14__.RAST.CDS.998 or Paraclostridium_bifermentans_MHMC_14__.RAST.CDS.3398

2. 2-Deoxy-D-ribose-5-phosphate acetaldehyde-lyase, EC 4.1.2.4
   2-deoxy-D-ribose 5-phosphate(2-) <=> Acetaldehyde + Glyceraldehyde 3-phosphate  (cytoplasm)
   Genes: Paraclostridium_bifermentans_MHMC_14__.RAST.CDS.739 or Paraclostridium_bifermentans_MHMC_14__.RAST.CDS.2096

3. Transaldolase, EC 2.2.1.2
   Glyceraldehyde 3-phosphate + Sedoheptulose 7-phosphate <=> D-Erythrose 4-phosphate + D-Fructose 6-phosphate  (cytoplasm)
   Genes: Paraclostridium_bifermentans_MHMC_14__.RAST.CDS.245 or Paraclostridium_bifermentans_MHMC_14__.RAST.CDS.996 or Paraclostridium_bifermentans_MHMC_14__.RAST.CDS.736

4. Sedoheptulose 1,7-bisphosphate D-glyceraldehyde-3-phosphate-lyase, EC 4.1.2.13
   Sedoheptulose 1,7-bisphosphate <=> Dihydroxyacetone phosphate + D-Erythrose 4-phosphate  (cytoplasm)
   Genes: Paraclostridium_bifermentans_MHMC_14__.RAST.CDS.518

5. Transketolase, EC 2.2.1.1
   D-Erythrose 4-phosphate + D-xylulose 5-phosphate(2-) <=> D-Fructose 6-phosphate + Glyceraldehyde 3-phosphate  (cytoplasm)
   Genes: Paraclostridium_bifermentans_MHMC_14__.RAST.CDS.216 or Paraclostridium_bifermentans_MHMC_14__.RAST.CDS.217

6. Transketolase, EC 2.2.1.1
   alpha-D-Ribose 5-phosphate + D-xylulose 5-phosphate(2-) <=> Glyceraldehyde 3-phosphate + Sedoheptulose 7-phosphate  (cytoplasm)
   Genes: Paraclostridium_bifermentans_MHMC_14__.RAST.CDS.216 or Paraclostridium_bifermentans_MHMC_14__.RAST.CDS.217

7. ATPSedoheptulose 7-phosphate 1-phosphotransferase, EC 2.7.1.11
   ATP + Sedoheptulose 7-phosphate => ADP + H+ + Sedoheptulose 1,7-bisphosphate  (cytoplasm)
   Genes: Paraclostridium_bifermentans_MHMC_14__.RAST.CDS.2893

8. 2-Deoxy-D-Ribose 1-Phosphate 1, 5-Phosphomutase Ec:5.4.2.7
   2-Deoxy-D-ribose 1-phosphate <=> 2-deoxy-D-ribose 5-phosphate(2-)  (cytoplasm)
   Genes: Paraclostridium_bifermentans_MHMC_14__.RAST.CDS.2225

9. Phosphopentomutase, EC 5.4.2.-, 5.4.2.2, 5.4.2.7
   alpha-D-Ribose 1-phosphate <=> alpha-D-Ribose 5-phosphate  (cytoplasm)
   Genes: Paraclostridium_bifermentans_MHMC_14__.RAST.CDS.2225

10. Phosphoribosylpyrophosphate Synthetase, EC 2.7.6.1
   ATP + alpha-D-Ribose 5-phosphate <=> AMP + H+ + 5-Phospho-alpha-D-ribose 1-diphosphate  (cytoplasm)
   Genes: Paraclostridium_bifermentans_MHMC_14__.RAST.CDS.263

11. Ribose-5-Phosphate Isomerase, EC 5.3.1.6
   alpha-D-Ribose 5-phosphate <=> D-ribulose 5-phosphate(2-)  (cytoplasm)
   Genes: Paraclostridium_bifermentans_MHMC_14__.RAST.CDS.235

12. Ribulose 5-Phosphate 3-Epimerase, EC 5.1.3.1
   D-ribulose 5-phosphate(2-) <=> D-xylulose 5-phosphate(2-)  (cytoplasm)
   Genes: Paraclostridium_bifermentans_MHMC_14__.RAST.CDS.2173

13. Ribokinase, EC 2.7.1.15
   ATP + D-ribose => ADP + H+ + alpha-D-Ribose 5-phosphate  (cytoplasm)
   Genes: Paraclostridium_bifermentans_MHMC_14__.RAST.CDS.3398 or Paraclostridium_bifermentans_MHMC_14__.RAST.CDS.998

14. L-ribulokinase (L-ribulose), EC 2.7.1.16
   ATP + L-Ribulose => ADP + H+ + L-Ribulose 5-phosphate  (cytoplasm)

15. Xylulokinase, EC 2.7.1.17
   ATP + D-xylulose => ADP + H+ + D-xylulose 5-phosphate(2-)  (cytoplasm)

Genes: Paraclostridium_bifermentans_MHMC_14__.RAST.CDS.998, Paraclostridium_bifermentans_MHMC_14__.RAST.CDS.3398, Paraclostridium_bifermentans_MHMC_14__.RAST.CDS.739, Paraclostridium_bifermentans_MHMC_14__.RAST.CDS.2096, Paraclostridium_bifermentans_MHMC_14__.RAST.CDS.518, Paraclostridium_bifermentans_MHMC_14__.RAST.CDS.2893, Paraclostridium_bifermentans_MHMC_14__.RAST.CDS.2225, Paraclostridium_bifermentans_MHMC_14__.RAST.CDS.263, Paraclostridium_bifermentans_MHMC_14__.RAST.CDS.2173, Paraclostridium_bifermentans_MHMC_14__.RAST.CDS.235, Paraclostridium_bifermentans_MHMC_14__.RAST.CDS.245, Paraclostridium_bifermentans_MHMC_14__.RAST.CDS.996, Paraclostridium_bifermentans_MHMC_14__.RAST.CDS.736, Paraclostridium_bifermentans_MHMC_14__.RAST.CDS.216, Paraclostridium_bifermentans_MHMC_14__.RAST.CDS.217

Subsystem: Pentose phosphate pathway